PpGpp biosynthesis in Brachybacterium alimentarium

Class: Purine metabolism. Proteins placed by automatic annotation (unreviewed entries).

Sub-pathway: ppGpp from GTP
Step 1 of 2: GTP diphosphokinase (EC 2.7.6.5). Genes: CIK66_06690 (A0A2A3YKR3)
  GTP + ATP = guanosine 3'-diphosphate 5'-triphosphate + AMP [RHEA:22088]
